Starch and sucrose metabolism - Streptomyces pactum
KEGG pathway spac00500
Organism: Streptomyces pactum (Prokaryotes > Bacteria > Actinomycetota > Streptomyces)
Projected from a reference pathway through KEGG orthologs, so not all of it need apply to this organism.
Class: Metabolism > Carbohydrate metabolism

## Trehalose biosynthesis, D-glucose-1P => trehalose (module M00565, partly present)
1) D-Glucose 1-phosphate => ADP-glucose. ATP + D-Glucose 1-phosphate <=> Diphosphate + ADP-glucose (R00948, EC 2.7.7.27). Catalysed by glucose-1-phosphate adenylyltransferase: B1H29_04210.
2) ADP-glucose => Amylose. Reaction R02421. No gene is listed for this step.
3) Amylose <=> Starch (R02110, EC 2.4.1.18). Catalysed by 1,4-alpha-glucan branching enzyme: B1H29_33880.
4) Starch => Maltodextrin. Starch + n H2O <=> (n+1) Maltodextrin (R11261, EC 3.2.1.68). Catalysed by isoamylase: B1H29_08290, B1H29_11345, B1H29_33910.
5) Maltodextrin <=> 1-alpha-D-[(1->4)-alpha-D-Glucosyl](n-1)-alpha-D-glucopyranoside (R01824, EC 5.4.99.15). Catalysed by (1->4)-alpha-D-glucan 1-alpha-D-glucosylmutase: B1H29_08295.
6) 1-alpha-D-[(1->4)-alpha-D-Glucosyl](n-1)-alpha-D-glucopyranoside => alpha,alpha-Trehalose. 1-alpha-D-[(1->4)-alpha-D-Glucosyl](n-1)-alpha-D-glucopyranoside + H2O <=> alpha,alpha-Trehalose + Maltodextrin (R11256, EC 3.2.1.141). Catalysed by maltooligosyltrehalose trehalohydrolase: B1H29_08315.

## Glycogen degradation, glycogen => glucose-6P (module M00855, partly present)
1) Starch => D-Glucose 1-phosphate. Starch + Orthophosphate <=> Amylose + D-Glucose 1-phosphate (R02111, EC 2.4.1.1). Catalysed by glycogen phosphorylase: B1H29_11375; 4-alpha-glucanotransferase: B1H29_04430, B1H29_24145.
2) D-Glucose 1-phosphate <=> D-Glucose 6-phosphate (R08639, EC 5.4.2.2). Catalysed by phosphoglucomutase: B1H29_34485.

## Further reactions
  D-Glucose 1-phosphate => UDP-glucose. UTP + D-Glucose 1-phosphate <=> Diphosphate + UDP-glucose (R00289, EC 2.7.7.9). Catalysed by UTP--glucose-1-phosphate uridylyltransferase: B1H29_21555.
  D-Glucose => D-Glucose 6-phosphate. ATP + D-Glucose <=> ADP + D-Glucose 6-phosphate (R00299, EC 2.7.1.2). Catalysed by glucokinase: B1H29_03820, B1H29_04445, B1H29_07100, B1H29_20615, B1H29_26720, B1H29_32535.
  D-Glucose 6-phosphate <=> D-Fructose 6-phosphate (R00771, EC 5.3.1.9). Catalysed by glucose-6-phosphate isomerase: B1H29_05970, B1H29_27695; glucose/mannose-6-phosphate isomerase: B1H29_06400.
  UDP-glucose + D-Glucose 6-phosphate => alpha,alpha'-Trehalose 6-phosphate. UDP-glucose + alpha-D-Glucose 6-phosphate <=> UDP + alpha,alpha'-Trehalose 6-phosphate (R02737, EC 2.4.1.15). Catalysed by trehalose 6-phosphate synthase: B1H29_20635.
  alpha,alpha'-Trehalose 6-phosphate => alpha,alpha-Trehalose. alpha,alpha'-Trehalose 6-phosphate + H2O <=> alpha,alpha-Trehalose + Orthophosphate (R02778, EC 3.1.3.12). Catalysed by trehalose 6-phosphate phosphatase: B1H29_20630.
  alpha,alpha-Trehalose => alpha,alpha'-Trehalose 6-phosphate. alpha,alpha-Trehalose + Protein N(pi)-phospho-L-histidine <=> alpha,alpha'-Trehalose 6-phosphate + Protein histidine (R02780, EC 2.7.1.201). Catalysed by sugar PTS system EIIA component: B1H29_30695.
  D-Glucose 1-phosphate + ADP-glucose => alpha-Maltose 1-phosphate. ADP-glucose + D-Glucose 1-phosphate <=> ADP + alpha-Maltose 1-phosphate (R11530, EC 2.4.1.342). Catalysed by alpha-maltose-1-phosphate synthase: B1H29_04215.
  alpha-Maltose 1-phosphate => Amylose. alpha-Maltose 1-phosphate + Amylose(n) <=> Orthophosphate + Amylose(n+2) (R09994, EC 2.4.99.16). Catalysed by starch synthase (maltosyl-transferring): B1H29_11380, B1H29_33895.
  Cellulose => Cellobiose. Cellulose + H2O <=> Cellulose + Cellobiose (R02886, EC 3.2.1.91). Catalysed by cellulose 1,4-beta-cellobiosidase: B1H29_06325.
  Cellobiose => D-Glucose. Cellobiose + H2O <=> 2 D-Glucose (R00306, EC 3.2.1.21). Catalysed by beta-glucosidase: B1H29_01100, B1H29_10310; beta-glucosidase: B1H29_01125, B1H29_23450, B1H29_24835, B1H29_32605, B1H29_35275.
  6-Phospho-beta-D-glucosyl-(1,4)-D-glucose => D-Glucose 6-phosphate + D-Glucose. 6-Phospho-beta-D-glucosyl-(1,4)-D-glucose + H2O <=> D-Glucose + D-Glucose 6-phosphate (R00839, EC 3.2.1.86). Catalysed by 6-phospho-beta-glucosidase: B1H29_05920, B1H29_24090.
  Cellulose => Cellodextrin. Cellulose + H2O <=> Cellulose + Cellodextrin (R11307, EC 3.2.1.4). Catalysed by endoglucanase: B1H29_03280, B1H29_23235, B1H29_30340, B1H29_32840.
  Cellodextrin => Cellobiose + D-Glucose. Cellodextrin + (n-2) H2O <=> (n-2) D-Glucose + Cellobiose (R02887, EC 3.2.1.21). Catalysed by beta-glucosidase: B1H29_01100, B1H29_10310; beta-glucosidase: B1H29_01125, B1H29_23450, B1H29_24835, B1H29_32605, B1H29_35275.
  Cellodextrin <=> Cellobiose (R11308, EC 3.2.1.4, 3.2.1.91). Catalysed by endoglucanase: B1H29_03280, B1H29_23235, B1H29_30340, B1H29_32840; cellulose 1,4-beta-cellobiosidase: B1H29_06325.
  Starch <=> Dextrin + Maltose (R02112, EC 3.2.1.1). Catalysed by alpha-amylase: B1H29_04330, B1H29_26265; maltose alpha-D-glucosyltransferase / alpha-amylase: B1H29_11385, B1H29_33890.
  Maltose => D-Glucose. Maltose + H2O <=> 2 D-Glucose (R00028, EC 3.2.1.20). Catalysed by alpha-glucosidase: B1H29_04340, B1H29_04970, B1H29_18005, B1H29_26255, B1H29_27720, B1H29_30675.
  Maltose <=> alpha,alpha-Trehalose (R01557, EC 5.4.99.16). Catalysed by maltose alpha-D-glucosyltransferase / alpha-amylase: B1H29_11385, B1H29_33890.
  Maltose => Maltose 6'-phosphate. Protein N(pi)-phospho-L-histidine + Maltose <=> Protein histidine + Maltose 6'-phosphate (R04111, EC 2.7.1.208). Catalysed by sugar PTS system EIIA component: B1H29_30695.
  Maltose => D-Glucose + Amylose. Amylose + n D-Glucose <=> n Maltose (R05196, EC 2.4.1.25). Catalysed by 4-alpha-glucanotransferase: B1H29_04430, B1H29_24145.
  Maltose => alpha-Maltose 1-phosphate. ATP + Maltose <=> ADP + alpha-Maltose 1-phosphate (R09945, EC 2.7.1.175). Catalysed by maltokinase: B1H29_11390, B1H29_33885.
  Maltodextrin => Maltose. Maltodextrin + H2O <=> Maltose (R11262, EC 3.2.1.1). Catalysed by alpha-amylase: B1H29_04330, B1H29_26265; maltose alpha-D-glucosyltransferase / alpha-amylase: B1H29_11385, B1H29_33890.
  Sucrose => D-Glucose + D-Fructose. Sucrose + H2O <=> D-Fructose + D-Glucose (R00801, EC 3.2.1.20). Catalysed by alpha-glucosidase: B1H29_04340, B1H29_04970, B1H29_18005, B1H29_26255, B1H29_27720, B1H29_30675.
  D-Fructose => D-Fructose 6-phosphate. ATP + D-Fructose <=> ADP + D-Fructose 6-phosphate (R00760, EC 2.7.1.4). Catalysed by fructokinase: B1H29_27625.
  Sucrose => Sucrose 6-phosphate. Sucrose + Protein N(pi)-phospho-L-histidine <=> Sucrose 6-phosphate + Protein histidine (R00811, EC 2.7.1.211). Catalysed by sucrose PTS system EIIBCA or EIIBC component: B1H29_20710.
  beta-D-Glucoside => D-Glucose. beta-D-Glucoside + H2O <=> D-Glucose + ROH (R03527, EC 3.2.1.21). Catalysed by beta-glucosidase: B1H29_01100, B1H29_10310; beta-glucosidase: B1H29_01125, B1H29_23450, B1H29_24835, B1H29_32605, B1H29_35275.
